AGORA2 Paeniclostridium sordellii SSCC33589: Alanine and aspartate metabolism
Organism: Paeniclostridium sordellii SSCC33589
6 reactions and 12 genes.
Reactions are grouped by the subsystem they have in other AGORA2 strains.

1. Alanine Racemase (ALAR), EC 5.1.1.1
   L-alanine ⇌ D-alanine  (cytoplasm)
   Genes: Paeniclostridium_sordellii_SSCC33589__.RAST.CDS.3427 or Paeniclostridium_sordellii_SSCC33589__.RAST.CDS.1891

2. D-alanine--D-alanine ligase (EC 6.3.2.4) (ALAALA)
   2 D-alanine + ATP → ADP + D-Alanyl-D-alanine + H+ + phosphate  (cytoplasm)

3. asparagine synthetase (ASNS2), EC 6.3.1.1
   L-aspartate + ATP + Ammonium → AMP + L-asparagine + H+ + Diphosphate  (cytoplasm)
   Genes: Paeniclostridium_sordellii_SSCC33589__.RAST.CDS.2277

4. L-Asparagine Amidohydrolase / Cyanoamino Acid Metabolism / Nitrogen Metabolism Ec:3.5.1.1 Ec:3.5.1.38 (r0127)
   L-asparagine + H2O → L-aspartate + Ammonium  (cytoplasm)
   Genes: Paeniclostridium_sordellii_SSCC33589__.RAST.CDS.3178

5. L-aspartase (ASPT), EC 4.3.1.1
   L-aspartate → Fumarate + Ammonium  (cytoplasm)

6. Aspartate Transaminase (ASPTA), EC 2.6.1.1
   2-Oxoglutarate + L-aspartate ⇌ L-glutamate + Oxaloacetate  (cytoplasm)
   Genes: Paeniclostridium_sordellii_SSCC33589__.RAST.CDS.2750 or Paeniclostridium_sordellii_SSCC33589__.RAST.CDS.3353 or Paeniclostridium_sordellii_SSCC33589__.RAST.CDS.2486 or Paeniclostridium_sordellii_SSCC33589__.RAST.CDS.1160 or Paeniclostridium_sordellii_SSCC33589__.RAST.CDS.1007 or Paeniclostridium_sordellii_SSCC33589__.RAST.CDS.2665 or Paeniclostridium_sordellii_SSCC33589__.RAST.CDS.1929 or Paeniclostridium_sordellii_SSCC33589__.RAST.CDS.2086

Genes: Paeniclostridium_sordellii_SSCC33589__.RAST.CDS.3427, Paeniclostridium_sordellii_SSCC33589__.RAST.CDS.1891, Paeniclostridium_sordellii_SSCC33589__.RAST.CDS.2277, Paeniclostridium_sordellii_SSCC33589__.RAST.CDS.2750, Paeniclostridium_sordellii_SSCC33589__.RAST.CDS.3353, Paeniclostridium_sordellii_SSCC33589__.RAST.CDS.2486, Paeniclostridium_sordellii_SSCC33589__.RAST.CDS.1160, Paeniclostridium_sordellii_SSCC33589__.RAST.CDS.1007, Paeniclostridium_sordellii_SSCC33589__.RAST.CDS.2665, Paeniclostridium_sordellii_SSCC33589__.RAST.CDS.1929, Paeniclostridium_sordellii_SSCC33589__.RAST.CDS.2086, Paeniclostridium_sordellii_SSCC33589__.RAST.CDS.3178